L-glutamate metabolism II (SMP0538269)

Organism: Bacteroides massiliensis
Category: Metabolite Pathway / Metabolic
Propagated by homology from SMP0001900

Compounds and other labels in the diagram
3-Cyano-L-alanine; Acetyl-CoA; Adenosine diphosphate; Adenosine triphosphate; Ammonia; Ammonium; Coenzyme A; Hydrogen Ion; L-Glutamic acid; L-Glutamine; N-Acetyl-L-alanine; N-Acetyl-L-glutamic acid; NADP; NADPH; Ornithine; Oxoglutaric acid; Phosphate; Water; γ-Glutamyl-β-cyanoalanine